Organism: Sphingobium terrigena. Proteins placed by automatic annotation (unreviewed entries).

Member: aldose 1-epimerase (EC 5.1.3.3). Genes: D0Z70_11325 (A0A418YSY7)
  alpha-D-glucose = beta-D-glucose [RHEA:10264]

Pathway: hexose metabolism (carbohydrate metabolism) in Sphingobium terrigena.
